Two-component system - Methanococcoides burtonii
KEGG pathway mbu02020
Organism: Methanococcoides burtonii (Prokaryotes > Archaea > Methanobacteriota > Methanococcoides)
The steps and any description are KEGG's general ones. This genome's genes are matched to them by orthology.
Class: Environmental Information Processing > Signal transduction

Two-component signal transduction systems enable bacteria to sense, respond, and adapt to changes in their environment or in their intracellular state. Each two-component system consists of a sensor protein-histidine kinase (HK) and a response regulator (RR). In the prototypical two-component pathway, the sensor HK phosphorylates its own conserved His residue in response to a signal(s) in the environment. Subsequently, the phosphoryl group of HK is transferred onto a specific Asp residue on the RR. The activated RR can then effect changes in cellular physiology, often by regulating gene expression. Two-component pathways thus often enable cells to sense and respond to stimuli by inducing changes in transcription.

[Interactions and regulation (reference wiring, genes placed by orthology)]
- The complex of Mbur_0361 [cheA] + Mbur_0356 [mcp] + Mbur_0357 [cheW] activates Mbur_0359 [cheY] and Mbur_0360 [cheB]/Mbur_0399 [cheBR] by phosphorylation.
- Mbur_0360 [cheB]/Mbur_0399 [cheBR] inhibits Mbur_0356 [mcp] by demethylation.
- Mbur_0364 [cheR]/Mbur_0399 [cheBR] activates Mbur_0356 [mcp] by methylation.

[Genes]
- Mbur_0695: PhoP response regulator receiver [K07658]
- Mbur_0752: Phosphate import ABC transporter, phosphate binding protein [K02040]
- Mbur_0213: 2-(5''-triphosphoribosyl)-3'-dephosphocoenzyme-A synthase [K05966; EC 2.4.2.52]
- glnB (Mbur_0934): Nitrogen regulatory protein P-II [K04751]
- Mbur_1975: Glutamine synthetase [K01915; EC 6.3.1.2]
- Mbur_1933: Acetoacetyl-CoA thiolase [K00626; EC 2.3.1.9]
- Mbur_0364: CheR methyltransferase-like chemotaxis protein [K00575; EC 2.1.1.80]
- Mbur_0399: CheR/B methyltransferase-like protein [K13924; EC 2.1.1.80, 3.1.1.61]
- Mbur_0356: MCP (Methyl-accepting chemotaxis protein)-containing chemotaxis sensory transducer [K03406]
- Mbur_0357: Chemotaxis protein CheW [K03408]
- Mbur_0361: Chemotaxis protein CheA [K03407; EC 2.7.13.3]
- Mbur_0359: Chemotaxis protein CheY [K03413]
- Mbur_0360: Chemotaxis response regulator protein-glutamate methylesterase CheB [K03412; EC 3.1.1.61, 3.5.1.44]
- Mbur_0049: UDP-glucose/GDP-mannose dehydrogenase with 6-phosphogluconate dehydrogenase at C-terminal end [K02472; EC 1.1.1.336]
- Mbur_2029: UDP-glucose/GDP-mannose dehydrogenase with 6-phosphogluconate dehydrogenase at C-terminal end [K02472; EC 1.1.1.336]
